A KEGG organism pathway
Organism: Vibrio metoecus (Prokaryotes > Bacteria > other Gammaproteobacteria > Vibrio)
The steps and any description are KEGG's general ones. This genome's genes are matched to them by orthology.

Genes
mfd (QYQ96_05025): transcription-repair coupling factor [K03723; EC 5.6.2.4]
uvrA (QYQ96_11815): excinuclease ABC subunit UvrA [K03701]
uvrB (QYQ96_08930): excinuclease ABC subunit UvrB [K03702]
uvrC (QYQ96_07850): excinuclease ABC subunit UvrC [K03703]
uvrD (QYQ96_12875): DNA helicase II [K03657; EC 5.6.2.4]
polA (QYQ96_00470): DNA polymerase I [K02335; EC 2.7.7.7]
ligA (QYQ96_09145): NAD-dependent DNA ligase LigA [K01972; EC 6.5.1.2]

This pathway is Nucleotide excision repair - Vibrio metoecus.
KEGG pathway vmt03420
Class: Genetic Information Processing > Replication and repair
